# IL17D
Organism: Sus scrofa

Receptors in cell-cell communication lists:
CD93: listed by ConnectomeDB2025; inferred from the human pair; PMID 33852831